Organism: Branchiostoma belcheri. Proteins placed by automatic annotation (unreviewed entries).

Member: tRNA 4-demethylwyosine synthase (AdoMet-dependent) (EC 4.1.3.44). Genes: LOC109462785 (A0A6P4XSC0)
  N(1)-methylguanosine(37) in tRNA(Phe) + pyruvate + S-adenosyl-L-methionine = 4-demethylwyosine(37) in tRNA(Phe) + 5'-deoxyadenosine + L-methionine + CO2 + H2O [RHEA:36347]
Member: tRNA(Phe) 7-[(3-amino-3-carboxypropyl)-4-demethylwyosine(37)-N(4)]-methyltransferase (EC 2.1.1.282). Genes: LOC109462005 (A0A6P4XC21)
  4-demethyl-7-[(3S)-3-amino-3-carboxypropyl]wyosine(37) in tRNA(Phe) + S-adenosyl-L-methionine = 7-[(3S)-3-amino-3-carboxypropyl]wyosine(37) in tRNA(Phe) + S-adenosyl-L-homocysteine + H(+) [RHEA:36635]
Member: tRNA(Phe) {7-[3-amino-3-(methoxycarbonyl)propyl]wyosine(37)-N}-methoxycarbonyltransferase (EC 2.3.1.231); tRNA(Phe) [7-(3-amino-3-carboxypropyl)wyosine(37)-O]-methyltransferase (EC 2.1.1.290). Genes: LOC109474411 (A0A6P4ZKU5)
  7-[(3S)-(3-amino-3-methoxycarbonyl)propyl]wyosine(37) in tRNA(Phe) + S-adenosyl-L-methionine + CO2 = wybutosine(37) in tRNA(Phe) + S-adenosyl-L-homocysteine + 2 H(+) [RHEA:37119]
  7-[(3S)-3-amino-3-carboxypropyl]wyosine(37) in tRNA(Phe) + S-adenosyl-L-methionine = 7-[(3S)-(3-amino-3-methoxycarbonyl)propyl]wyosine(37) in tRNA(Phe) + S-adenosyl-L-homocysteine [RHEA:36903]

Pathway: wybutosine-tRNA(Phe) biosynthesis (trna modification) in Branchiostoma belcheri.
